Carbohydrates and related molecules in Streptococcus suis BM407
Subsystem of EMBL GEMs Streptococcus suis BM407, a genome-scale metabolic model of Streptococcus suis BM407. It holds 6 reactions and 4 genes.
The model file names no subsystems; reactions are grouped by the subsystem or pathway that their identifiers have in BiGG, VMH, KEGG or MetaCyc, so a group may be only a fragment of its pathway.

1. Arabinose reductase (ARABRr), EC 1.1.1.2, 1.1.1.21
   L-Arabinose + H+ + Nicotinamide adenine dinucleotide phosphate - reduced <-> Nicotinamide adenine dinucleotide phosphate + L Arabinitol  (cytosol)
   Genes: YP_003029205.1

2. Beta glucosidase  cellobiose (BG_CELLB), EC 3.2.1.21, 3.2.1.74
   H2O + Cellobiose -> 2 D-Glucose  (extracellular space)
   Genes: YP_003029089.1

3. Beta glucosidase  methyl alpha D glucoside (BG_MADG), EC 3.2.1.21
   H2O + Alpha Methyl D glucoside -> D-Glucose + Methanol  (extracellular space)
   Genes: YP_003029089.1

4. Beta glucosidase (BG_MBDG), EC 3.2.1.21
   H2O + Beta Methylglucoside -> D-Glucose + Methanol  (extracellular space)
   Genes: YP_003029089.1

5. Maltodextrin glucosidase  dextrin (MLTG6)
   2 H2O + Dextrin -> 2 D-Glucose  (cytosol)
   Genes: YP_003029149.1

6. Salicin 6 phosphate glucohydrolase (S6PG), EC 3.2.1.86
   H2O + Salicin 6-phosphate -> D-Glucose 6-phosphate + 2 Hydroxymethyl phenol  (cytosol)
   Genes: YP_003029621.1